Redox homeostasis > ascorbate-based redox regulation > ascorbate peroxidase (APX)
Zea mays, MapMan bin assignment (PLAZA 5.0)

Identifier: 10.5.1
Parent bin: Redox homeostasis > ascorbate-based redox regulation

Genes assigned to this bin (18):
- Zm00001eb294460
- LOC100285887 (APx1 - Cytosolic Ascorbate Peroxidase)
- LOC103644971 (ascorbate peroxidase pseudogene)
- Zm00001eb315550
- LOC100194161 (L-ascorbate peroxidase S chloroplastic/mitochondrial)
- LOC103656053 (ascorbate peroxidase pseudogene)
- LOC100283135 (uncharacterized LOC100283135)
- LOC103637520 (ascorbate peroxidase pseudogene)
- LOC100383462 (uncharacterized LOC100383462)
- LOC100282326 (APx3 - Peroxisomal Ascorbate Peroxidase)
- LOC542476 (ascorbate peroxidase 2)
- LOC103639279 (L-ascorbate peroxidase 1, cytosolic)
- LOC100193740 (L-ascorbate peroxidase S chloroplastic/mitochondrial)
- Zm00001eb102190
- Zm00001eb190040
- LOC100193965 (uncharacterized LOC100193965)
- Zm00001eb413440
- LOC100272974 (Thylakoid lumenal 29 kDa protein chloroplastic)
